Coenzyme A biosynthesis in Algicella marina

Class: Cofactor biosynthesis. Proteins placed by automatic annotation (unreviewed entries).

Sub-pathway: CoA from (R)-pantothenate
Step 1 of 5: pantothenate kinase (EC 2.7.1.33). Genes: coaX (GO499_05215, A0A6P1T294)
  (R)-pantothenate + ATP = (R)-4'-phosphopantothenate + ADP + H(+) [RHEA:16373]
Step 3 of 5: phosphopantothenoylcysteine decarboxylase (EC 4.1.1.36); phosphopantothenate--cysteine ligase (CTP) (EC 6.3.2.5). Genes: coaBC (GO499_12405, A0A6P1T1Q5)
  N-[(R)-4-phosphopantothenoyl]-L-cysteine + H(+) = (R)-4'-phosphopantetheine + CO2 [RHEA:16793]
  (R)-4'-phosphopantothenate + L-cysteine + CTP = N-[(R)-4-phosphopantothenoyl]-L-cysteine + CMP + diphosphate + H(+) [RHEA:19397]
Step 4 of 5: pantetheine-phosphate adenylyltransferase (EC 2.7.7.3). Genes: coaD (GO499_04665, A0A6P1SYH2)
  (R)-4'-phosphopantetheine + ATP + H(+) = 3'-dephospho-CoA + diphosphate [RHEA:19801]
Step 5 of 5: dephospho-CoA kinase (EC 2.7.1.24). Genes: coaE (GO499_16145, A0A6P1T107)
  3'-dephospho-CoA + ATP = ADP + CoA + H(+) [RHEA:18245]
